Pathway: Thiamine metabolism - Cruoricaptor ignavus
KEGG pathway civ00730
Organism: Cruoricaptor ignavus (Prokaryotes > Bacteria > Bacteroidota > Cruoricaptor)
Derived from the reference map by orthology, which does not show that the pathway is active here.
Only part of this genome's gene assignments is listed here.
Class: Metabolism > Metabolism of cofactors and vitamins

Reactions:
Thiamin monophosphate => Thiamine. Thiamin monophosphate + H2O <=> Thiamine + Orthophosphate (R02135, EC 3.1.3.1, 3.1.3.100). Catalysed by alkaline phosphatase: IMZ16_03290, IMZ16_08930; ribosome biogenesis GTPase / thiamine phosphate phosphatase: rsgA (IMZ16_00835).
Thiamine => Thiamin diphosphate. ATP + Thiamine <=> AMP + Thiamin diphosphate (R00619, EC 2.7.6.2). Catalysed by thiamine pyrophosphokinase: IMZ16_03160.
Thiamin diphosphate => Thiamin monophosphate. Thiamin diphosphate + H2O <=> Thiamin monophosphate + Orthophosphate (R00615, EC 3.6.1.-). Catalysed by ribosome biogenesis GTPase / thiamine phosphate phosphatase: rsgA.
Thiamin diphosphate => Thiamin triphosphate. Thiamin diphosphate + ADP <=> Thiamin triphosphate + AMP (R11319, EC 2.7.4.3). Catalysed by adenylate kinase: IMZ16_02800.
[Enzyme]-cysteine + L-Cysteine => [Enzyme]-S-sulfanylcysteine. [Enzyme]-cysteine + L-Cysteine <=> [Enzyme]-S-sulfanylcysteine + L-Alanine (R07460, EC 2.8.1.7). Catalysed by cysteine desulfurase: IMZ16_10250.
